Phosphatidylethanolamine biosynthesis in Cryptosporidium meleagridis

Class: Phospholipid metabolism. Proteins placed by automatic annotation (unreviewed entries).

Other members. Genes: CmeUKMEL1_03905 (A0A2P4YY46), CmeUKMEL1_12160 (A0A2P4Z2Z1)
